Pathway: Pentose and glucuronate interconversions - Crocosphaera subtropica
KEGG pathway cyt00040
Organism: Crocosphaera subtropica (Prokaryotes > Bacteria > Cyanobacteriota > Crocosphaera)
Genes are placed on KEGG's reference pathway by orthology. The organism may not use every step.
Class: Metabolism > Carbohydrate metabolism

Reactions
- UDP-glucose <=> UDP-glucuronate. UDP-glucose + H2O + 2 NAD+ <=> UDP-glucuronate + 2 NADH + 2 H+ (R00286, EC 1.1.1.22). Catalysed by UDPglucose 6-dehydrogenase: ugd (cce_3423).
- D-Glucuronate <=> L-Gulonate. L-Gulonate + NADP+ <=> D-Glucuronate + NADPH + H+ (R01481, EC 1.1.1.2). Catalysed by alcohol dehydrogenase (NADP+): cce_0782.
- D-Glucose 1-phosphate => UDP-glucose. UTP + D-Glucose 1-phosphate <=> Diphosphate + UDP-glucose (R00289, EC 2.7.7.9). Catalysed by UTP---glucose-1-phosphate uridylyltransferase: cce_0336.
- D-Ribulose 5-phosphate <=> D-Xylulose 5-phosphate (R01529, EC 5.1.3.1). Catalysed by ribulose-phosphate 3-epimerase: rpe (cce_0798).
- D-Ribulose <=> D-Ribulose 5-phosphate. ATP + D-Ribulose <=> ADP + D-Ribulose 5-phosphate (R01526, EC 2.7.1.47). Catalysed by D-ribulokinase: cce_2067.
